Organism: Paracoccus limosus. Proteins placed by automatic annotation (unreviewed entries).

Sub-pathway: 2-hydroxy-3-oxosuccinate from L-tartrate
Step 1 of 1: tartrate dehydrogenase (EC 1.1.1.93); D-malate dehydrogenase (decarboxylating) (EC 1.1.1.83); tartrate decarboxylase (EC 4.1.1.73). Genes: GL279_16125 (A0A844HAU9)
  (2R,3R)-tartrate + NAD(+) = 2-hydroxy-3-oxosuccinate + NADH + H(+) [RHEA:15209]
  (R)-malate + NAD(+) = pyruvate + CO2 + NADH [RHEA:18365]
  tartrate + NAD(+) = 2-hydroxy-3-oxosuccinate + NADH + H(+) [RHEA:18853]
  (2R,3R)-tartrate + H(+) = (R)-glycerate + CO2 [RHEA:13317]
  (2R,3S)-tartrate + NAD(+) = 2-hydroxy-3-oxosuccinate + NADH + H(+) [RHEA:16457]

Pathway: tartrate degradation (carbohydrate acid metabolism) in Paracoccus limosus.
